EMBL GEMs Rosenbergiella nectarea 8N4: Cofactor and Prosthetic Group Biosynthesis
Organism: Rosenbergiella nectarea 8N4
156 reactions and 151 genes.
The model file names no subsystems; reactions are grouped by the subsystem or pathway that their identifiers have in BiGG, VMH, KEGG or MetaCyc, so a group may be only a fragment of its pathway.

1. 4-amino-4-deoxychorismate synthase (ADCS), EC 2.6.1.85
   Chorismate + L-Glutamine -> 4-amino-4-deoxychorismate + L-Glutamate  (cytosol)
   Genes: WP_092675225.1 and WP_092677151.1

2. 4-aminobenzoate synthase (ADCL), EC 4.1.3.38
   4-amino-4-deoxychorismate -> 4-Aminobenzoate + H+ + Pyruvate  (cytosol)
   Genes: WP_092677773.1 or WP_092677775.1

3. Dihydropteroate synthase (DHPS2), EC 2.5.1.15
   4-Aminobenzoate + 6-hydroxymethyl-dihydropterin pyrophosphate -> Dihydropteroate + Diphosphate  (cytosol)
   Genes: WP_092671231.1

4. Dihydrofolate synthase (DHFS), EC 6.3.2.17
   ATP + Dihydropteroate + L-Glutamate -> ADP + 7,8-Dihydrofolate + H+ + Phosphate  (cytosol)
   Genes: WP_092677616.1

5. Dihydrofolate reductase (DHFR), EC 1.5.1.3
   7,8-Dihydrofolate + H+ + Nicotinamide adenine dinucleotide phosphate - reduced <-> Nicotinamide adenine dinucleotide phosphate + 5,6,7,8-Tetrahydrofolate  (cytosol)
   Genes: WP_092672018.1

6. 1-deoxy-D-xylulose 5-phosphate synthase (DXPS), EC 2.2.1.7
   Glyceraldehyde 3-phosphate + H+ + Pyruvate -> CO2 + 1-deoxy-D-xylulose 5-phosphate  (cytosol)
   Genes: WP_092675614.1

7. 1-deoxy-D-xylulose reductoisomerase (DXPRIi), EC 1.1.1.267
   1-deoxy-D-xylulose 5-phosphate + H+ + Nicotinamide adenine dinucleotide phosphate - reduced -> 2-C-methyl-D-erythritol 4-phosphate + Nicotinamide adenine dinucleotide phosphate  (cytosol)
   Genes: WP_092672320.1

8. 2-C-methyl-D-erythritol 4-phosphate cytidylyltransferase (MEPCT), EC 2.7.7.60
   2-C-methyl-D-erythritol 4-phosphate + CTP + H+ -> 4-(cytidine 5'-diphospho)-2-C-methyl-D-erythritol + Diphosphate  (cytosol)
   Genes: WP_092675842.1

9. 4-(cytidine 5'-diphospho)-2-C-methyl-D-erythritol kinase (CDPMEK), EC 2.7.1.148
   4-(cytidine 5'-diphospho)-2-C-methyl-D-erythritol + ATP -> 2-phospho-4-(cytidine 5'-diphospho)-2-C-methyl-D-erythritol + ADP + H+  (cytosol)
   Genes: WP_092674018.1

10. 2-C-methyl-D-erythritol 2,4-cyclodiphosphate synthase (MECDPS), EC 4.6.1.12
   2-phospho-4-(cytidine 5'-diphospho)-2-C-methyl-D-erythritol -> 2-C-methyl-D-erythritol 2,4-cyclodiphosphate + CMP  (cytosol)
   Genes: WP_092675839.1

11. 2C-methyl-D-erythritol 2,4 cyclodiphosphate dehydratase (MECDPDH2)
   2-C-methyl-D-erythritol 2,4-cyclodiphosphate + Nicotinamide adenine dinucleotide - reduced -> 1-hydroxy-2-methyl-2-(E)-butenyl 4-diphosphate + H2O + Nicotinamide adenine dinucleotide  (cytosol)
   Genes: WP_092676285.1

12. 1-hydroxy-2-methyl-2-(E)-butenyl 4-diphosphate reductase (dmpp) (DMPPS), EC 1.17.1.2
   H+ + 1-hydroxy-2-methyl-2-(E)-butenyl 4-diphosphate + Nicotinamide adenine dinucleotide - reduced -> Dimethylallyl diphosphate + H2O + Nicotinamide adenine dinucleotide  (cytosol)
   Genes: WP_048911897.1 or WP_092672009.1

13. Dimethylallyltranstransferase (DMATT), EC 2.5.1.1
   Dimethylallyl diphosphate + Isopentenyl diphosphate -> Geranyl diphosphate + Diphosphate  (cytosol)
   Genes: WP_092672942.1 or WP_092675611.1

14. Geranyltranstransferase (GRTT), EC 2.5.1.10
   Geranyl diphosphate + Isopentenyl diphosphate -> Farnesyl diphosphate + Diphosphate  (cytosol)
   Genes: WP_092672942.1 or WP_092672954.1 or WP_092675611.1

15. Heme O synthase (HEMEOS), EC 2.5.1.-
   Farnesyl diphosphate + H2O + Protoheme -> Heme O + Diphosphate  (cytosol)
   Genes: WP_092675590.1

16. Octaprenyl pyrophosphate synthase (OCTDPS), EC 2.5.1.90
   Farnesyl diphosphate + 5 Isopentenyl diphosphate -> All-trans-Octaprenyl diphosphate + 5 Diphosphate  (cytosol)
   Genes: WP_092671186.1

17. 1,4-dihydroxy-2-naphthoate octaprenyltransferase (DHNAOT)
   1,4-Dihydroxy-2-naphthoate + All-trans-Octaprenyl diphosphate -> 2-Demethylmenaquinone 8 + CO2 + H+ + Diphosphate  (cytosol)

18. S-adenosylmethione:2-demethylmenaquinone methyltransferase (AMMQT8_2)
   2-Demethylmenaquinone 8 + S-Adenosyl-L-methionine -> S-Adenosyl-L-homocysteine + H+ + Menaquinone 8  (cytosol)
   Genes: WP_092676796.1 or WP_092677113.1

19. Hydroxybenzoate octaprenyltransferase (HBZOPT), EC 2.5.1.39
   4-Hydroxybenzoate + All-trans-Octaprenyl diphosphate -> 3-Octaprenyl-4-hydroxybenzoate + Diphosphate  (cytosol)
   Genes: WP_092678282.1

20. Octaprenyl-hydroxybenzoate decarboxylase (OPHBDC), EC 4.1.1.98
   3-Octaprenyl-4-hydroxybenzoate + H+ -> 2-Octaprenylphenol + CO2  (cytosol)
   Genes: WP_092676811.1 or WP_092677491.1 or (WP_092676811.1 and WP_092677491.1)

21. 2-Octaprenylphenol hydroxylase (OPHHX)
   2-Octaprenylphenol + 0.5 O2 -> 2-Octaprenyl-6-hydroxyphenol  (cytosol)
   Genes: WP_092676799.1

22. Undecaprenyl diphosphate synthase (UDCPDPS), EC 2.5.1, 2.5.1.31, 2.5.1.
   Farnesyl diphosphate + 8 Isopentenyl diphosphate -> 8 Diphosphate + Undecaprenyl diphosphate  (cytosol)
   Genes: WP_092672323.1

23. Isopentenyl-diphosphate D-isomerase (IPDDI), EC 5.3.3.2
   Isopentenyl diphosphate <-> Dimethylallyl diphosphate  (cytosol)
   Genes: WP_092674539.1 or WP_092677483.1

24. 1-hydroxy-2-methyl-2-(E)-butenyl 4-diphosphate reductase (ipdp) (IPDPS), EC 1.17.1.2
   H+ + 1-hydroxy-2-methyl-2-(E)-butenyl 4-diphosphate + Nicotinamide adenine dinucleotide - reduced -> H2O + Isopentenyl diphosphate + Nicotinamide adenine dinucleotide  (cytosol)
   Genes: WP_048911897.1 or WP_092672009.1

25. 2C-methyl-D-erythritol 2,4 cyclodiphosphate dehydratase (MECDPDH5)
   2-C-methyl-D-erythritol 2,4-cyclodiphosphate + 2 Flavodoxin reduced + H+ -> 2 Flavodoxin semi oxidized + 1-hydroxy-2-methyl-2-(E)-butenyl 4-diphosphate + H2O  (cytosol)
   Genes: (WP_092673348.1 and WP_092676285.1) or (WP_092674388.1 and WP_092676285.1)

26. Pyridoxine 5'-phosphate synthase (PDX5PS)
   1-deoxy-D-xylulose 5-phosphate + Nicotinamide adenine dinucleotide + O-Phospho-4-hydroxy-L-threonine -> CO2 + H+ + 2 H2O + Nicotinamide adenine dinucleotide - reduced + Pyridoxine 5'-phosphate + Phosphate  (cytosol)
   Genes: WP_092672030.1 and WP_092676348.1

27. Pyridoxine 5'-phosphate oxidase (PDX5POi), EC 1.4.3.5
   O2 + Pyridoxine 5'-phosphate -> Hydrogen peroxide + Pyridoxal 5'-phosphate  (cytosol)
   Genes: WP_092672443.1 or WP_092673864.1

28. D-alanine transaminase (ALATA_D2)
   D-Alanine + Pyridoxal 5'-phosphate -> Pyridoxamine 5'-phosphate + Pyruvate  (cytosol)
   Genes: WP_092676331.1

29. Hypothetical enyme (HYPOE), EC 3.1.3.74
   H2O + Pyridoxamine 5'-phosphate -> Phosphate + Pyridoxamine  (cytosol)
   Genes: WP_092674371.1

30. Pyridoxamine kinase (PYDAMK), EC 2.7.1.35
   ATP + Pyridoxamine -> ADP + H+ + Pyridoxamine 5'-phosphate  (cytosol)
   Genes: WP_092673858.1

31. Pyridoxamine 5'-phosphate oxidase (PYAM5PO), EC 1.4.3.5
   H2O + O2 + Pyridoxamine 5'-phosphate -> Hydrogen peroxide + Ammonium + Pyridoxal 5'-phosphate  (cytosol)
   Genes: WP_092672443.1 or WP_092673864.1

32. Alanine transaminase (ALATA_L2)
   L-Alanine + Pyridoxal 5'-phosphate -> Pyridoxamine 5'-phosphate + Pyruvate  (cytosol)
   Genes: WP_092676331.1

33. Pyridoxal 5-phosphate phosphatase (PYDXPP), EC 3.1.3.74
   H2O + Pyridoxal 5'-phosphate -> Phosphate + Pyridoxal  (cytosol)
   Genes: WP_092674371.1 or WP_092674475.1 or WP_092676715.1

34. Pyridoxal kinase (PYDXK), EC 2.7.1.35
   ATP + Pyridoxal -> ADP + H+ + Pyridoxal 5'-phosphate  (cytosol)
   Genes: WP_092673858.1

35. Pyridoxine 5-phosphate phosphatase (PDXPP), EC 3.1.3.74
   H2O + Pyridoxine 5'-phosphate -> Phosphate + Pyridoxine  (cytosol)
   Genes: WP_092674371.1 or WP_092674475.1

36. Pyridoxine kinase (PYDXNK), EC 2.7.1.35
   ATP + Pyridoxine -> ADP + H+ + Pyridoxine 5'-phosphate  (cytosol)
   Genes: WP_092673858.1

37. Thiazole phosphate synthesis (THZPSN)
   ATP + L-Cysteine + 1-deoxy-D-xylulose 5-phosphate + L-Tyrosine -> 4-Methyl-5-(2-phosphoethyl)-thiazole + L-Alanine + AMP + CO2 + H+ + H2O + Diphosphate + 4-Hydroxy-benzyl alcohol  (cytosol)
   Genes: WP_092675617.1 or WP_092676993.1

38. Thiamine-phosphate diphosphorylase (TMPPP), EC 2.5.1.3
   2-Methyl-4-amino-5-hydroxymethylpyrimidine diphosphate + 4-Methyl-5-(2-phosphoethyl)-thiazole + H+ -> Diphosphate + Thiamin monophosphate  (cytosol)
   Genes: WP_092678406.1

39. Thiamine-phosphate kinase (TMPK), EC 2.7.4.16
   ATP + Thiamin monophosphate -> ADP + Thiamine diphosphate  (cytosol)
   Genes: WP_092675605.1 or WP_092675617.1

40. Thiamin pyrophosphatase (TDP), EC 3.6.1.15
   H2O + Thiamine diphosphate -> H+ + Phosphate + Thiamin monophosphate  (cytosol)
   Genes: WP_092674171.1

41. Gamma-glutamylcysteine synthetase (GLUCYS), EC 6.3.2.2
   ATP + L-Cysteine + L-Glutamate -> ADP + Gamma-L-Glutamyl-L-cysteine + H+ + Phosphate  (cytosol)
   Genes: WP_092675738.1

42. Glutathione synthetase (GTHS), EC 6.3.2.3
   ATP + Gamma-L-Glutamyl-L-cysteine + Glycine -> ADP + Reduced glutathione + H+ + Phosphate  (cytosol)
   Genes: WP_092673255.1

43. Formaldehyde glutathione ligase (spontaneous) (FALGTHLs), EC 4.4.1.22
   Formaldehyde + Reduced glutathione <-> Hydroxymethylglutathione  (cytosol)
   Genes: none (spontaneous)

44. Formaldehyde dehydrogenase (FALDH2), EC 1.1.1, 1.1.1.284
   Hydroxymethylglutathione + Nicotinamide adenine dinucleotide <-> S-Formylglutathione + H+ + Nicotinamide adenine dinucleotide - reduced  (cytosol)
   Genes: WP_092674917.1

45. S-Formylglutathione hydralase (SFGTHi), EC 3.1.2.12
   S-Formylglutathione + H2O -> Formate + Reduced glutathione + H+  (cytosol)
   Genes: WP_092674914.1

46. Glutathione oxidoreductase (GTHOr), EC 1.8.1.7
   Oxidized glutathione + H+ + Nicotinamide adenine dinucleotide phosphate - reduced <-> 2 Reduced glutathione + Nicotinamide adenine dinucleotide phosphate  (cytosol)
   Genes: WP_092676531.1

47. Glutamyl-tRNA synthetase (GLUTRS), EC 6.1.1.24
   ATP + L-Glutamate + TRNA (Glu) -> AMP + L-Glutamyl-tRNA(Glu) + Diphosphate  (cytosol)
   Genes: WP_092672258.1 or WP_092676043.1

48. Glutamyl-tRNA reductase (GLUTRR), EC 1.2.1.70
   L-Glutamyl-tRNA(Glu) + H+ + Nicotinamide adenine dinucleotide phosphate - reduced -> L-Glutamate 1-semialdehyde + Nicotinamide adenine dinucleotide phosphate + TRNA (Glu)  (cytosol)
   Genes: WP_092674012.1

49. Glutamate-1-semialdehyde aminotransferase (G1SAT), EC 5.4.3.8
   L-Glutamate 1-semialdehyde <-> 5-Amino-4-oxopentanoate  (cytosol)
   Genes: WP_092672277.1

50. Porphobilinogen synthase (PPBNGS), EC 4.2.1.24
   2 5-Amino-4-oxopentanoate -> H+ + 2 H2O + Porphobilinogen  (cytosol)
   Genes: WP_092677244.1

51. Hydroxymethylbilane synthase (HMBS), EC 4.3.1.8
   H2O + 4 Porphobilinogen -> Hydroxymethylbilane + 4 Ammonium  (cytosol)
   Genes: WP_092676686.1

52. Uroporphyrinogen-III synthase (UPP3S), EC 4.2.1.75
   Hydroxymethylbilane -> H2O + Uroporphyrinogen III  (cytosol)
   Genes: WP_092676685.1

53. Uroporphyrinogen methyltransferase (UPP3MT), EC 2.1.1.107
   2 S-Adenosyl-L-methionine + Uroporphyrinogen III -> 2 S-Adenosyl-L-homocysteine + Dihydrosirohydrochlorin + H+  (cytosol)
   Genes: WP_092675857.1 or WP_092676683.1

54. Sirohydrochlorin dehydrogenase (NAD) (SHCHD2), EC 1.3.1.76
   Dihydrosirohydrochlorin + Nicotinamide adenine dinucleotide -> H+ + Nicotinamide adenine dinucleotide - reduced + Sirohydrochlorin  (cytosol)
   Genes: WP_092675857.1

55. Sirohydrochlorin ferrochelatase (SHCHF), EC 4.99.1.4
   Fe2+ + Sirohydrochlorin -> 3 H+ + Siroheme  (cytosol)
   Genes: WP_092675857.1

56. Uroporphyrinogen decarboxylase (uroporphyrinogen III) (UPPDC1), EC 4.1.1.37
   4 H+ + Uroporphyrinogen III -> 4 CO2 + Coproporphyrinogen III  (cytosol)
   Genes: WP_092678416.1

57. Coproporphyrinogen oxidase (O2 required) (CPPPGO), EC 1.3.3.3
   Coproporphyrinogen III + 2 H+ + O2 -> 2 CO2 + 2 H2O + Protoporphyrinogen IX  (cytosol)
   Genes: WP_092676116.1

58. Protoporphyrinogen oxidase (aerobic) (PPPGO), EC 1.3.3.4
   1.5 O2 + Protoporphyrinogen IX -> 3 H2O + Protoporphyrin  (cytosol)
   Genes: WP_092674006.1 or WP_092676821.1

59. Ferrochelatase (FCLT), EC 4.99.1.1
   Fe2+ + Protoporphyrin -> 2 H+ + Protoheme  (cytosol)
   Genes: WP_092675504.1

60. Protoporphyrinogen oxidase (anaerobic) (PPPGO3), EC 1.3.3.4
   3 Fumarate + Protoporphyrinogen IX -> Protoporphyrin + 3 Succinate  (cytosol)
   Genes: WP_092676821.1

61. Oxygen Independent coproporphyrinogen-III oxidase (CPPPGO2), EC 1.3.99.22
   2 S-Adenosyl-L-methionine + Coproporphyrinogen III -> 2 CO2 + 2 5'-Deoxyadenosine + 2 L-Methionine + Protoporphyrinogen IX  (cytosol)
   Genes: WP_092673234.1 or WP_092677020.1

62. 5'-deoxyadenosine nuclosidase (5DOAN)
   5'-Deoxyadenosine + H2O -> 5'-deoxyribose + Adenine  (cytosol)
   Genes: WP_092672286.1

63. O-Phospho-4-hydroxy-L-threonine:2-oxoglutarate aminotransferase (OHPBAT), EC 2.6.1.52
   L-Glutamate + 2-Oxo-3-hydroxy-4-phosphobutanoate <-> 2-Oxoglutarate + O-Phospho-4-hydroxy-L-threonine  (cytosol)
   Genes: WP_092674640.1

64. 4-Hydroxy-L-threonine synthase (4HTHRS), EC 4.2.3.1
   H2O + O-Phospho-4-hydroxy-L-threonine -> 4-Hydroxy-L-threonine + Phosphate  (cytosol)
   Genes: WP_092671981.1

65. 4-Hydroxy-L-threonine kinase (4HTHRK), EC 2.7.1
   4-Hydroxy-L-threonine + ATP -> ADP + H+ + O-Phospho-4-hydroxy-L-threonine  (cytosol)
   Genes: WP_092671978.1

66. S-adenosylmethione:2-demthylmenaquinole methyltransferase (menaquinone 8) (AMMQLT8), EC 2.1.1.163
   2-Demethylmenaquinol 8 + S-Adenosyl-L-methionine -> S-Adenosyl-L-homocysteine + H+ + Menaquinol 8  (cytosol)
   Genes: WP_092676796.1

67. 4-amino-2-methyl-5-phosphomethylpyrimidine synthetase (AMPMS)
   5-amino-1-(5-phospho-D-ribosyl)imidazole + H2O -> 4-Amino-2-methyl-5-phosphomethylpyrimidine + 2 Formate + 4 H+  (cytosol)
   Genes: WP_092678408.1

68. Phosphomethylpyrimidine kinase (PMPK), EC 2.7.4.7
   4-Amino-2-methyl-5-phosphomethylpyrimidine + ATP -> 2-Methyl-4-amino-5-hydroxymethylpyrimidine diphosphate + ADP  (cytosol)
   Genes: WP_092677870.1

69. 2-Methyl-4-amino-5-hydroxymethylpyrimidine diphosphatase (2MAHMP)
   2-Methyl-4-amino-5-hydroxymethylpyrimidine diphosphate + H2O -> 4-Amino-2-methyl-5-phosphomethylpyrimidine + H+ + Phosphate  (cytosol)
   Genes: WP_092674171.1 or WP_092677266.1

70. 4-amino-2-methyl-5-phosphomethylpyrimidine synthetase (AMPMS2)
   5-amino-1-(5-phospho-D-ribosyl)imidazole + H2O + Nicotinamide adenine dinucleotide -> 4-Amino-2-methyl-5-phosphomethylpyrimidine + 2 Formate + 3 H+ + Nicotinamide adenine dinucleotide - reduced  (cytosol)
   Genes: WP_092678408.1

71. Aspartate 1-decarboxylase (ASP1DC), EC 4.1.1.15
   L-Aspartate + H+ -> Beta-Alanine + CO2  (cytosol)
   Genes: WP_092676197.1

72. Pantothenate synthase (PANTS), EC 6.3.2.1
   Beta-Alanine + ATP + (R)-Pantoate -> AMP + H+ + (R)-Pantothenate + Diphosphate  (cytosol)
   Genes: WP_092672249.1

73. Pantothenate kinase (PNTK), EC 2.7.1.33
   ATP + (R)-Pantothenate -> D-4'-Phosphopantothenate + ADP + H+  (cytosol)
   Genes: WP_092678552.1

74. Phosphopantothenate-cysteine ligase (PPNCL2), EC 6.3.2.5
   D-4'-Phosphopantothenate + CTP + L-Cysteine -> N-((R)-4-Phosphopantothenoyl)-L-cysteine + CMP + H+ + Diphosphate  (cytosol)
   Genes: WP_092677344.1

75. Phosphopantothenoylcysteine decarboxylase (PPCDC), EC 4.1.1.36
   N-((R)-4-Phosphopantothenoyl)-L-cysteine + H+ -> CO2 + Pantetheine 4'-phosphate  (cytosol)
   Genes: WP_092677344.1

76. Pantetheine-phosphate adenylyltransferase (PTPATi), EC 2.7.7.3
   ATP + H+ + Pantetheine 4'-phosphate -> Dephospho-CoA + Diphosphate  (cytosol)
   Genes: WP_092677338.1

77. Dephospho-CoA kinase (DPCOAK), EC 2.7.1.24
   ATP + Dephospho-CoA -> ADP + Coenzyme A + H+  (cytosol)
   Genes: WP_092672198.1

78. Biotin synthase (ala-L producing) (BTS2)
   L-Cysteine + Dethiobiotin -> L-Alanine + Biotin + 2 H+  (cytosol)
   Genes: WP_092674484.1

79. Biotin synthase (BTS3r), EC 2.8.1.6
   Dethiobiotin + 2 Sulfur <-> Biotin + Hydrogen sulfide  (cytosol)

80. Biotin synthase (BTS4), EC 2.8.1.6
   S-Adenosyl-L-methionine + Dethiobiotin + Sulfur -> Biotin + 5'-Deoxyadenosine + H+ + L-Methionine  (cytosol)
   Genes: WP_092674484.1

81. Chorismate pyruvate lyase (CHRPL), EC 4.1.3.40
   Chorismate -> 4-Hydroxybenzoate + Pyruvate  (cytosol)
   Genes: WP_092678280.1

82. Cyclic pyranopterin monophosphate synthase (CPMPS), EC 4.1.99.18
   GTP + H2O -> Cyclic pyranopterin monophosphate + Diphosphate  (cytosol)
   Genes: WP_092674501.1 and WP_092674507.1

83. Molybdopterin synthase (MPTS)
   Cyclic pyranopterin monophosphate + Cu2+ + 2 MoaD Protein with thiocarboxylate -> 5 H+ + 2 MoaD Protein with carboxylate + Molybdopterin  (cytosol)
   Genes: WP_092674509.1 and WP_092674511.1

84. Molybdopterin synthase sulfurylase (MPTSS)
   ATP + H+ + MoaD Protein with carboxylate -> MoaD Protein with bound AMP + Diphosphate  (cytosol)
   Genes: WP_092674572.1

85. MoaD sulfuration (nadh, assumed) (MOADSUx)
   IscS with bound sulfur + MoaD Protein with bound AMP + Nicotinamide adenine dinucleotide - reduced -> AMP + IscS sulfur acceptor protein + MoaD Protein with thiocarboxylate + Nicotinamide adenine dinucleotide  (cytosol)
   Genes: WP_092674509.1 and WP_092676323.1

86. ISC Cysteine desulfuration (ICYSDS)
   L-Cysteine + IscS sulfur acceptor protein -> L-Alanine + IscS with bound sulfur  (cytosol)
   Genes: WP_092676323.1

87. ISC [2Fe-2S] regeneration (I2FE2SR)
   [2Fe-1S] desulfurated iron-sulfur cluster + IscS with bound sulfur + IscU scaffold protein -> 4 H+ + IscS sulfur acceptor protein + IscU with bound [2Fe-2S] cluster  (cytosol)
   Genes: WP_092676321.1 and WP_092676323.1

88. ISC [2Fe-2S] Synthesis II (I2FE2SS2)
   Flavin adenine dinucleotide reduced + 2 Fe2+ + 2 IscS with bound sulfur + IscU with bound [2Fe-2S] cluster -> Flavin adenine dinucleotide oxidized + 6 H+ + 2 IscS sulfur acceptor protein + IscU with two bound [2Fe-2S] clusters  (cytosol)
   Genes: WP_092676321.1 and WP_092676323.1 and WP_092676690.1

89. ISC [4Fe-4S] Reduction (I4FE4SR)
   Flavin adenine dinucleotide reduced + 2 H+ + IscU with two bound [2Fe-2S] clusters -> Flavin adenine dinucleotide oxidized + IscU with bound [4Fe-4S] cluster  (cytosol)
   Genes: WP_092676321.1

90. ISC [4Fe-4S] Transfer (I4FE4ST)
   4 H+ + IscU with bound [4Fe-4S] cluster -> [4Fe-4S] iron-sulfur cluster + IscU scaffold protein  (cytosol)
   Genes: WP_092676318.1 and WP_092676321.1

91. Lipoate synthase (LIPOS)
   [4Fe-4S] iron-sulfur cluster + 2 S-Adenosyl-L-methionine + H+ + Nicotinamide adenine dinucleotide + Octanoate (protein bound) -> [2Fe-2S] iron-sulfur cluster + 2 5'-Deoxyadenosine + 2 Fe2+ + Lipoate (protein bound) + 2 L-Methionine + Nicotinamide adenine dinucleotide - reduced  (cytosol)
   Genes: WP_092674323.1

92. Biotin synthase (BTS5)
   [2Fe-2S] iron-sulfur cluster + S-Adenosyl-L-methionine + Dethiobiotin -> [2Fe-1S] desulfurated iron-sulfur cluster + Biotin + 5'-Deoxyadenosine + H+ + L-Methionine  (cytosol)
   Genes: WP_092674484.1

93. ISC [2Fe-2S] Transfer (I2FE2ST)
   4 H+ + IscU with bound [2Fe-2S] cluster -> [2Fe-2S] iron-sulfur cluster + IscU scaffold protein  (cytosol)
   Genes: WP_092676318.1 and WP_092676321.1

94. Molybdopterin adenylyltransferase (MPTAT), EC 2.7.7.75
   ATP + H+ + Molybdopterin -> Adenylated molybdopterin + Diphosphate  (cytosol)
   Genes: WP_092671991.1 or WP_092674504.1

95. Bis-molybdenum cofactor synthase (BMOCOS)
   Molybdenum cofactor + Adenylated molybdopterin -> AMP + Bis-molybdenum cofactor + Cu2+  (cytosol)
   Genes: WP_092674575.1

96. Bis-molybdopterin guanine dinucleotide synthase (single GDP) (BMOGDS1)
   Bis-molybdenum cofactor + GTP + H+ -> Bis-molybdopterin mono-guanine dinucleotide + Diphosphate  (cytosol)
   Genes: WP_092677402.1

97. Bis-molybdopterin guanine dinucleotide synthase (BMOGDS2)
   Bis-molybdopterin mono-guanine dinucleotide + GTP + H+ -> Bis-molybdopterin guanine dinucleotide + Diphosphate  (cytosol)
   Genes: WP_092677402.1

98. Molybdenum cofactor synthase (MOCOS)
   2 H+ + Molybdate + Adenylated molybdopterin -> AMP + Cu2+ + H2O + Molybdenum cofactor  (cytosol)
   Genes: WP_092674575.1

99. 3,4-Dihydroxy-2-butanone-4-phosphate synthase (DB4PS), EC 4.1.99.12
   D-Ribulose 5-phosphate -> 3,4-dihydroxy-2-butanone 4-phosphate + Formate + H+  (cytosol)
   Genes: WP_092673072.1

100. Riboflavin synthase (RBFSa), EC 2.5.1.78
   4-(1-D-Ribitylamino)-5-aminouracil + 3,4-dihydroxy-2-butanone 4-phosphate -> 6,7-Dimethyl-8-(1-D-ribityl)lumazine + 2 H2O + Phosphate  (cytosol)
   Genes: WP_092673917.1

101. Riboflavin synthase (RBFSb), EC 2.5.1.9
   2 6,7-Dimethyl-8-(1-D-ribityl)lumazine -> 4-(1-D-Ribitylamino)-5-aminouracil + Riboflavin  (cytosol)
   Genes: WP_092675623.1

102. Flavin reductase (FLVR), EC 1.5.1.41
   H+ + Nicotinamide adenine dinucleotide phosphate - reduced + Riboflavin -> Nicotinamide adenine dinucleotide phosphate + Reduced riboflavin  (cytosol)
   Genes: WP_092676813.1 or (WP_092675866.1 and WP_092675869.1)

103. Flavin reductase (NAD) (FLVRx), EC 1.5.1.41
   H+ + Nicotinamide adenine dinucleotide - reduced + Riboflavin -> Nicotinamide adenine dinucleotide + Reduced riboflavin  (cytosol)
   Genes: WP_092676813.1

104. Riboflavin kinase (RBFK), EC 2.7.1.26
   ATP + Riboflavin -> ADP + FMN + H+  (cytosol)
   Genes: WP_092672455.1

105. FMN adenylyltransferase (FMNAT), EC 2.7.7.2
   ATP + FMN + H+ -> Flavin adenine dinucleotide oxidized + Diphosphate  (cytosol)
   Genes: WP_092672455.1

106. FMN reductase (FMNRx), EC 1.5.1.42
   FMN + H+ + Nicotinamide adenine dinucleotide - reduced -> Reduced FMN + Nicotinamide adenine dinucleotide  (cytosol)
   Genes: WP_092671537.1 or WP_092676813.1

107. FMN reductase (FMNRx2), EC 1.5.1.39
   FMN + H+ + Nicotinamide adenine dinucleotide phosphate - reduced -> Reduced FMN + Nicotinamide adenine dinucleotide phosphate  (cytosol)
   Genes: WP_092671549.1 or WP_092676813.1 or (WP_092675866.1 and WP_092675869.1)

108. 2,3-dihydroxybenzoylserine hydrolase (DHBSH)
   2,3-dihydroxybenzoylserine + H2O -> 2,3-Dihydroxybenzoate + L-Serine  (cytosol)

109. 2,3-dihydro-2,3-dihydroxybenzoate dehydrogenase (DHBD), EC 1.3.1.28
   2,3-Dihydro-2,3-dihydroxybenzoate + Nicotinamide adenine dinucleotide <-> 2,3-Dihydroxybenzoate + H+ + Nicotinamide adenine dinucleotide - reduced  (cytosol)
   Genes: WP_092671194.1

110. 2,3-dihydroxybenzoate adenylate synthase (DHBS), EC 2.7.7.58
   2,3-Dihydroxybenzoate + ATP + H+ -> (2,3-Dihydroxybenzoyl)adenylate + Diphosphate  (cytosol)
   Genes: WP_092671199.1

111. Enterochelin synthase (ENTCS)
   3 (2,3-Dihydroxybenzoyl)adenylate + 3 L-seryl-AMP -> 6 AMP + Enterochelin + 9 H+  (cytosol)
   Genes: WP_092677423.1

112. 2,3-dihydroxybenzoate adenylate synthase (DHBSr), EC 2.7.7.58
   2,3-Dihydroxybenzoate + ATP -> (2,3-Dihydroxybenzoyl)adenylate + Diphosphate  (cytosol)
   Genes: WP_092671199.1

113. (L-seryl)adenylate synthase (SERASr)
   ATP + H+ + L-Serine <-> Diphosphate + L-seryl-AMP  (cytosol)
   Genes: WP_092672421.1

114. 1,4-dihydroxy-2-napthoyl-CoA synthase (DHNCOAS)
   H+ + O-Succinylbenzoyl-CoA -> 1,4-dihydroxy-2-napthoyl-CoA + H2O  (cytosol)

115. 1,4-dihydroxy-2-napthoyl-CoA thioesterase (DHNCOAT)
   1,4-dihydroxy-2-napthoyl-CoA + H2O -> Coenzyme A + 1,4-Dihydroxy-2-naphthoate + H+  (cytosol)
   Genes: WP_092674441.1

116. 1-Deoxy-D-xylulose kinase (DXYLK), EC 2.7.1
   ATP + 1-deoxy-D-xylulose -> ADP + 1-deoxy-D-xylulose 5-phosphate + H+  (cytosol)
   Genes: WP_092671543.1

117. Erythrose 4-phosphate dehydrogenase (E4PD), EC 1.2.1.72
   D-Erythrose 4-phosphate + H2O + Nicotinamide adenine dinucleotide <-> 4-Phospho-D-erythronate + 2 H+ + Nicotinamide adenine dinucleotide - reduced  (cytosol)
   Genes: WP_092673287.1 or WP_092675277.1

118. Erythronate 4-phosphate (4per) dehydrogenase (PERD), EC 1.1.1.290
   4-Phospho-D-erythronate + Nicotinamide adenine dinucleotide <-> H+ + Nicotinamide adenine dinucleotide - reduced + 2-Oxo-3-hydroxy-4-phosphobutanoate  (cytosol)
   Genes: WP_092677504.1

119. FAD reductase (FADRx), EC 1.5.1.45
   Flavin adenine dinucleotide oxidized + H+ + Nicotinamide adenine dinucleotide - reduced -> Flavin adenine dinucleotide reduced + Nicotinamide adenine dinucleotide  (cytosol)
   Genes: WP_092676813.1 or WP_092677871.1

120. FAD reductase (FADRx2), EC 1.5.1.45
   Flavin adenine dinucleotide oxidized + H+ + Nicotinamide adenine dinucleotide phosphate - reduced -> Flavin adenine dinucleotide reduced + Nicotinamide adenine dinucleotide phosphate  (cytosol)
   Genes: WP_092675866.1 and WP_092675869.1

121. Fe(III) reduction (FE3Ri)
   Flavin adenine dinucleotide reduced + 2 Fe3+ -> Flavin adenine dinucleotide oxidized + 2 Fe2+ + 2 H+  (cytosol)
   Genes: WP_092676813.1

122. GDP diphosphokinase (GDPDPK), EC 2.7.6.5
   ATP + GDP -> AMP + H+ + Guanosine 3',5'-bis(diphosphate)  (cytosol)
   Genes: WP_092675928.1 or WP_092677044.1

123. Guanosine-3',5'-bis(diphosphate) 3'-diphosphatase (PPGPPDP), EC 3.1.7.2
   H2O + Guanosine 3',5'-bis(diphosphate) -> GDP + Diphosphate  (cytosol)
   Genes: WP_092677044.1

124. Glutathione hydralase (periplasmic) (GTHRDHpp), EC 3.4.19, 3.4.19.13
   Reduced glutathione + H2O -> Cys-Gly + L-Glutamate  (periplasm)
   Genes: WP_092675010.1

125. GTP cyclohydrolase I (GTPCI), EC 3.5.4.16
   GTP + H2O -> 2-Amino-4-hydroxy-6-(erythro-1,2,3-trihydroxypropyl)dihydropteridine triphosphate + Formate + H+  (cytosol)
   Genes: WP_048912270.1

126. Dihydroneopterin triphosphate pyrophosphatase (DNTPPA), EC 3.6.1.67
   2-Amino-4-hydroxy-6-(erythro-1,2,3-trihydroxypropyl)dihydropteridine triphosphate + H2O -> Dihydroneopterin monophosphate + H+ + Diphosphate  (cytosol)
   Genes: WP_092672190.1 or WP_092672687.1 or WP_092675136.1 or WP_092676709.1 or WP_092677095.1 or WP_092678145.1

127. Dihydroneopterin monophosphate dephosphorylase (DNMPPA), EC 3.6.1.-
   Dihydroneopterin monophosphate + H2O -> Dihydroneopterin + Phosphate  (cytosol)
   Genes: WP_092676709.1 or WP_092677095.1 or WP_092678145.1

128. Dihydroneopterin aldolase reversible (DHNPA2r), EC 4.1.2.25
   Dihydroneopterin <-> 6-hydroxymethyl dihydropterin + Glycolaldehyde  (cytosol)
   Genes: WP_092673052.1

129. 6-hydroxymethyl-dihydropterin pyrophosphokinase (HPPK2), EC 2.7.6.3
   6-hydroxymethyl dihydropterin + ATP -> 6-hydroxymethyl-dihydropterin pyrophosphate + AMP + H+  (cytosol)
   Genes: WP_092672255.1

130. GTP cyclohydrolase II (25drapp) (GTPCII2), EC 3.5.4.25
   GTP + 3 H2O -> 2,5-Diamino-6-(ribosylamino)-4-(3H)-pyrimidinone 5'-phosphate + Formate + 2 H+ + Diphosphate  (cytosol)
   Genes: WP_092673502.1

131. Diaminohydroxyphosphoribosylaminopryrimidine deaminase (25drapp) (DHPPDA2), EC 3.5.4.26
   2,5-Diamino-6-(ribosylamino)-4-(3H)-pyrimidinone 5'-phosphate + H+ + H2O -> 5-Amino-6-(5'-phosphoribosylamino)uracil + Ammonium  (cytosol)
   Genes: WP_092675626.1

132. 5-amino-6-(5-phosphoribosylamino)uracil reductase (APRAUR), EC 1.1.1.193
   5-Amino-6-(5'-phosphoribosylamino)uracil + H+ + Nicotinamide adenine dinucleotide phosphate - reduced -> 5-Amino-6-(5'-phosphoribitylamino)uracil + Nicotinamide adenine dinucleotide phosphate  (cytosol)
   Genes: WP_092675626.1

133. Pyrimidine phosphatase (PMDPHT), EC 3.1.3.-
   5-Amino-6-(5'-phosphoribitylamino)uracil + H2O -> 4-(1-D-Ribitylamino)-5-aminouracil + Phosphate  (cytosol)

134. GTP diphosphokinase (GTPDPK), EC 2.7.6.5
   ATP + GTP -> AMP + Guanosine 3'-diphosphate 5'-triphosphate + H+  (cytosol)
   Genes: WP_092672724.1 or WP_092675928.1

135. Guanosine 3'-diphosphate 5'-triphosphate 3'-diphosphatase (GDPTPDP), EC 3.1.7.2
   Guanosine 3'-diphosphate 5'-triphosphate + H2O -> GTP + Diphosphate  (cytosol)
   Genes: WP_092677044.1

136. Guanosine-5'-triphosphate,3'-diphosphate diphosphatase (GTPDPDP), EC 3.6.1.40
   Guanosine 3'-diphosphate 5'-triphosphate + H2O -> H+ + Phosphate + Guanosine 3',5'-bis(diphosphate)  (cytosol)
   Genes: WP_092676183.1 or WP_092676653.1

137. Hydroxyethylthiazole kinase (HETZK), EC 2.7.1.50
   4-Methyl-5-(2-hydroxyethyl)-thiazole + ATP -> 4-Methyl-5-(2-phosphoethyl)-thiazole + ADP + H+  (cytosol)
   Genes: WP_092677871.1

138. Hydroxymethylpyrimidine kinase (ATP) (HMPK1), EC 2.7.1.49
   4-Amino-5-hydroxymethyl-2-methylpyrimidine + ATP -> 4-Amino-2-methyl-5-phosphomethylpyrimidine + ADP + H+  (cytosol)
   Genes: WP_092673858.1 or WP_092676076.1 or WP_092677870.1

139. Isochorismate synthase (ICHORS), EC 5.4.4.2
   Chorismate <-> Isochorismate  (cytosol)
   Genes: WP_092671202.1

140. Isochorismatase (ICHORT), EC 3.3.2.1
   H2O + Isochorismate -> 2,3-Dihydro-2,3-dihydroxybenzoate + Pyruvate  (cytosol)
   Genes: WP_092671197.1

141. Lipoate-ATP adenylate transferase (LIPATPT), EC 2.7.7.63
   ATP + Lipoate -> Lipoyl-AMP + Diphosphate  (cytosol)
   Genes: WP_092671932.1

142. Lipoyl-adenylate protein ligase (LIPAMPL)
   Lipoyl-AMP -> AMP + Lipoate (protein bound)  (cytosol)
   Genes: WP_092671932.1

143. Lipoyl(octanoyl) transferase (LIPOCT)
   H+ + Octanoyl-ACP (n-C8:0ACP) -> Acyl carrier protein + Octanoate (protein bound)  (cytosol)
   Genes: WP_092674326.1

144. 3-methyl-2-oxobutanoate hydroxymethyltransferase (MOHMT), EC 2.1.2.11
   3-Methyl-2-oxobutanoate + H2O + 5,10-Methylenetetrahydrofolate -> 2-Dehydropantoate + 5,6,7,8-Tetrahydrofolate  (cytosol)
   Genes: WP_092671612.1 or WP_092672252.1

145. 2-dehydropantoate 2-reductase (DPR), EC 1.1.1.169
   2-Dehydropantoate + H+ + Nicotinamide adenine dinucleotide phosphate - reduced -> Nicotinamide adenine dinucleotide phosphate + (R)-Pantoate  (cytosol)
   Genes: WP_092674895.1 or WP_092675599.1 or WP_092676495.1

146. NAD diphosphatase (NADDP), EC 3.6.1.9
   H2O + Nicotinamide adenine dinucleotide -> AMP + 2 H+ + NMN  (cytosol)
   Genes: WP_092676070.1 or WP_092678412.1

147. Nicotinamide-nucleotide adenylyltransferase (NMNAT), EC 2.7.7.18
   ATP + H+ + NMN -> Nicotinamide adenine dinucleotide + Diphosphate  (cytosol)
   Genes: WP_092671940.1 or WP_092674346.1

148. NAD kinase (NADK), EC 2.7.1.23
   ATP + Nicotinamide adenine dinucleotide -> ADP + H+ + Nicotinamide adenine dinucleotide phosphate  (cytosol)
   Genes: WP_092676381.1

149. NAD nucleosidase (NADN), EC 3.5.1.-
   H2O + Nicotinamide adenine dinucleotide -> ADPribose + H+ + Nicotinamide  (cytosol)

150. Nicotinamidase (NNAM), EC 3.5.1.19
   H2O + Nicotinamide -> Nicotinate + Ammonium  (cytosol)
   Genes: WP_092673327.1

151. Nicotinic acid mononucleotide pyrophosphorylase (NAMNPP), EC 6.3.4.21
   ATP + H2O + Nicotinate + 5-Phospho-alpha-D-ribose 1-diphosphate -> ADP + Nicotinate D-ribonucleotide + Phosphate + Diphosphate  (cytosol)
   Genes: WP_092674689.1

152. NAD synthase (nh3) (NADS1), EC 6.3.1.5
   ATP + Deamino-NAD+ + Ammonium -> AMP + H+ + Nicotinamide adenine dinucleotide + Diphosphate  (cytosol)
   Genes: WP_092673988.1

153. Nmn hydrolysis (NMNR), EC 3.1.3.5
   H2O + NMN -> Phosphate + N Ribosylnicotinamide C11H15N2O5  (extracellular space)
   Genes: WP_092675866.1 or WP_092675872.1

154. Octanoate non-lipoylated apo domain ligase (OCTNLL)
   ATP + H+ + Octanoate (n-C8:0) -> AMP + Octanoate (protein bound) + Diphosphate  (cytosol)
   Genes: WP_092671932.1

155. Ribosylnicotinamide kinase (RNMK), EC 2.7.1.22
   ATP + N Ribosylnicotinamide C11H15N2O5 -> ADP + H+ + NMN  (cytosol)
   Genes: WP_092671940.1

156. Thiamine kinase (TMK), EC 2.7.1.89
   ATP + Thiamin -> ADP + H+ + Thiamin monophosphate  (cytosol)
   Genes: WP_092677789.1

Genes: WP_092674171.1, WP_092677266.1, WP_092671978.1, WP_092671981.1, WP_092672286.1, WP_092677773.1, WP_092677775.1, WP_092675225.1, WP_092677151.1, WP_092676331.1, WP_092676796.1, WP_092677113.1, WP_092678408.1, WP_092675626.1, WP_092676197.1, WP_092674575.1, WP_092677402.1, WP_092674484.1, WP_092674018.1, WP_092678280.1, WP_092674501.1, WP_092674507.1, WP_092676116.1, WP_092673234.1, WP_092677020.1, WP_092673072.1, WP_092671194.1, WP_092671199.1, WP_092672018.1, WP_092677616.1, WP_092674441.1, WP_092673052.1, WP_092671231.1, WP_092672942.1, WP_092675611.1, WP_048911897.1, WP_092672009.1, WP_092676709.1, WP_092677095.1, WP_092678145.1, WP_092672190.1, WP_092672687.1, WP_092675136.1, WP_092672198.1, WP_092674895.1, WP_092675599.1, WP_092676495.1, WP_092672320.1, WP_092675614.1, WP_092671543.1, WP_092673287.1, WP_092675277.1, WP_092677423.1, WP_092676813.1, WP_092677871.1, WP_092675866.1, WP_092675869.1, WP_092674917.1, WP_092675504.1, WP_092672455.1, WP_092671537.1, WP_092671549.1, WP_092672277.1, WP_092675928.1, WP_092677044.1, WP_092675738.1, WP_092674012.1, WP_092672258.1, WP_092676043.1, WP_092672954.1, WP_092676531.1, WP_092675010.1, WP_092673255.1, WP_048912270.1, WP_092673502.1, WP_092676183.1, WP_092676653.1, WP_092672724.1, WP_092678282.1, WP_092675590.1, WP_092676686.1, WP_092673858.1, WP_092676076.1, WP_092677870.1, WP_092672255.1, WP_092674371.1, WP_092676321.1, WP_092676323.1, WP_092676690.1, WP_092676318.1, WP_092671202.1, WP_092671197.1, WP_092674539.1, WP_092677483.1, WP_092671932.1, WP_092674326.1, WP_092674323.1, WP_092676285.1, WP_092673348.1, WP_092674388.1, WP_092675839.1, WP_092675842.1, WP_092674509.1, WP_092671612.1, WP_092672252.1, WP_092671991.1, WP_092674504.1, WP_092674511.1, WP_092674572.1, WP_092676070.1, WP_092678412.1, WP_092676381.1, WP_092673988.1, WP_092674689.1, WP_092671940.1, WP_092674346.1, WP_092675872.1, WP_092673327.1, WP_092671186.1, WP_092674640.1, WP_092676811.1, WP_092677491.1, WP_092676799.1, WP_092672249.1, WP_092672443.1, WP_092673864.1, WP_092672030.1, WP_092676348.1, WP_092674475.1, WP_092677504.1, WP_092678552.1, WP_092677244.1, WP_092677344.1, WP_092674006.1, WP_092676821.1, WP_092677338.1, WP_092676715.1, WP_092673917.1, WP_092675623.1, WP_092672421.1, WP_092674914.1, WP_092675857.1, WP_092675617.1, WP_092676993.1, WP_092677789.1, WP_092675605.1, WP_092678406.1, WP_092672323.1, WP_092676683.1, WP_092676685.1, WP_092678416.1